Taxol biosynthesis in Thuja plicata

Class: Alkaloid biosynthesis. Proteins placed by automatic annotation (unreviewed entries).

Other members. Genes: A0A0F7KKB6, A0A0F7KN88, A0A0F7KN89, A0A0F7KPF6, A0A0F7KPG0, A0A0F7KPI7, A0A0F7KPJ2, A0A0F7KQD3, A0A0F7KQD6, A0A3S6N442
